Trans-cinnamate biosynthesis in Salix brachista

Class: Phenylpropanoid metabolism. Proteins placed by automatic annotation (unreviewed entries).

Sub-pathway: trans-cinnamate from L-phenylalanine
Step 1 of 1: phenylalanine ammonia-lyase (EC 4.3.1.24); phenylalanine/tyrosine ammonia-lyase (EC 4.3.1.25). Genes: DKX38_024178 (A0A5N5JKP4), DKX38_016494 (A0A5N5L9R7), DKX38_012246 (A0A5N5LMV4), DKX38_012245 (A0A5N5LN35), DKX38_012244 (A0A5N5LND9), DKX38_009702 (A0A5N5MDU6)
  L-phenylalanine = (E)-cinnamate + NH4(+) [RHEA:21384]
